One subsystem of Path2Models BMID000000141814, a genome-scale metabolic model of Trypanosoma brucei brucei (strain 927/4 GUTat10.1): 4 reactions and 5 genes.
The model assigns no subsystems; reactions are grouped by the KEGG pathway of their KEGG reaction, so a group may be only a fragment of its pathway. Arrows are two-way because the pipeline did not curate directions.

1. (R)-3-Hydroxybutanoate:NAD+ oxidoreductase, EC 1.1.1.30
   (R)-3-hydroxybutanoate + NAD(+) <-> H(+) + NADH(2-) + acetoacetate  (intracellular)
   Genes: Tb10_389_1850

2. (S)-3-hydroxy-3-methylglutaryl-CoA acetoacetate-lyase (acetyl-CoA-forming), EC 4.1.3.4
   acetoacetate + acetyl-CoA(4-) <-> (3S)-3-hydroxy-3-methylglutaryl-CoA(5-)  (intracellular)
   Genes: Tb927_4_2700 or MetaCyc_TB927_4_2700_MONOMER

3. acetyl-CoA:acetoacetyl-CoA C-acetyltransferase (thioester-hydrolysing, carboxymethyl-forming), EC 2.3.3.10, 4.1.3.5
   H(+) + CoA + (3S)-3-hydroxy-3-methylglutaryl-CoA(5-) <-> acetoacetyl-CoA(4-) + H2O + acetyl-CoA(4-)  (intracellular)
   Genes: Tb927_8_6110

4. succinyl-CoA:acetoacetate CoA-transferase, EC 2.8.3.5
   acetoacetate + succinyl-CoA(5-) <-> acetoacetyl-CoA(4-) + succinate(2-)  (intracellular)
   Genes: Tb11_02_0290

Genes: Tb927_8_6110, Tb927_4_2700, MetaCyc_TB927_4_2700_MONOMER, Tb10_389_1850, Tb11_02_0290

Subsystem: Synthesis and degradation of ketone bodies